L-valine degradation in Pseudidiomarina taiwanensis

Class: Amino-acid degradation. Proteins placed by automatic annotation (unreviewed entries).

Member: 3-hydroxyisobutyrate dehydrogenase (EC 1.1.1.31). Genes: mmsB (CWI83_03110, A0A432ZNP2)
  3-hydroxy-2-methylpropanoate + NAD(+) = 2-methyl-3-oxopropanoate + NADH + H(+) [RHEA:17681]
